7,8-dihydroneopterin triphosphate biosynthesis in Streptomyces diacarni

Class: Cofactor biosynthesis. Proteins placed by automatic annotation (unreviewed entries).

Sub-pathway: 7,8-dihydroneopterin triphosphate from GTP
Step 1 of 1: GTP cyclohydrolase I (EC 3.5.4.16). Genes: folE (DTL70_12765, A0A367F239)
  GTP + H2O = 7,8-dihydroneopterin 3'-triphosphate + formate + H(+) [RHEA:17473]
